# Lipid metabolism > glycerolipid biosynthesis > phosphatidate > plastidial phosphatidate biosynthesis > glycerol-3-phosphate acyltransferase (ATS1)

Organism: Oryza sativa Kitaake
Source: MapMan bin assignment (PLAZA 5.0)

Genes assigned to this bin (1):
- OsKitaake10g205500

Identifier: 5.2.1.1.2
Parent bin: Lipid metabolism > glycerolipid biosynthesis > phosphatidate > plastidial phosphatidate biosynthesis
